Biotin metabolism - Mucilaginibacter gossypii
KEGG pathway mgos00780
Organism: Mucilaginibacter gossypii (Prokaryotes > Bacteria > Bacteroidota > Mucilaginibacter)
Genes are placed on KEGG's reference pathway by orthology. The organism may not use every step.
Class: Metabolism > Metabolism of cofactors and vitamins

## Biotin biosynthesis, pimeloyl-ACP/CoA => biotin (module M00123, complete in this genome)
Step 1: Pimeloyl-[acyl-carrier protein] => 8-Amino-7-oxononanoate. Pimeloyl-[acyl-carrier protein] + L-Alanine <=> 8-Amino-7-oxononanoate + Acyl-carrier protein + CO2 (R10124, EC 2.3.1.47). Catalysed by 8-amino-7-oxononanoate synthase: DIU38_004635, DIU38_006755.
Step 2: New starting compound: Pimeloyl-CoA => 8-Amino-7-oxononanoate. Pimeloyl-CoA + L-Alanine <=> 8-Amino-7-oxononanoate + CoA + CO2 (R03210, EC 2.3.1.47). Catalysed by 8-amino-7-oxononanoate synthase: DIU38_004635, DIU38_006755.
Step 3: 8-Amino-7-oxononanoate => 7,8-Diaminononanoate. S-Adenosyl-L-methionine + 8-Amino-7-oxononanoate <=> S-Adenosyl-4-methylthio-2-oxobutanoate + 7,8-Diaminononanoate (R03231, EC 2.6.1.62). Catalysed by adenosylmethionine---8-amino-7-oxononanoate aminotransferase: bioA (DIU38_004675).
Step 4: 7,8-Diaminononanoate => Dethiobiotin. ATP + 7,8-Diaminononanoate + CO2 <=> ADP + Orthophosphate + Dethiobiotin (R03182, EC 6.3.3.3). Catalysed by dethiobiotin synthetase: bioD (DIU38_006750).
Step 5: Dethiobiotin => Biotin. Dethiobiotin + Sulfur donor + 2 S-Adenosyl-L-methionine + 2 e- + 2 H+ <=> Biotin + 2 L-Methionine + 2 5'-Deoxyadenosine (R01078, EC 2.8.1.6). Catalysed by biotin synthase: bioB (DIU38_010840).

## Pimeloyl-ACP biosynthesis, BioC-BioH pathway, malonyl-ACP => pimeloyl-ACP (module M00572, partly present)
Step 1: Malonyl-[acyl-carrier protein] => Malonyl-[acp] methyl ester. Reaction R09543. No gene is listed for this step.
Step 2: Malonyl-[acp] methyl ester => 3-Ketoglutaryl-[acp] methyl ester. Malonyl-[acp] methyl ester + Malonyl-[acyl-carrier protein] <=> 3-Ketoglutaryl-[acp] methyl ester + CO2 + Acyl-carrier protein (R10115, EC 2.3.1.179, 2.3.1.41). Catalysed by 3-oxoacyl-[acyl-carrier-protein] synthase I: DIU38_025980, DIU38_026010, DIU38_026030; 3-oxoacyl-[acyl-carrier-protein] synthase II: fabF (DIU38_014985), fabF (DIU38_023485).
Step 3: 3-Ketoglutaryl-[acp] methyl ester => 3-Hydroxyglutaryl-[acp] methyl ester. 3-Ketoglutaryl-[acp] methyl ester + NADPH + H+ <=> 3-Hydroxyglutaryl-[acp] methyl ester + NADP+ (R10116, EC 1.1.1.100). Catalysed by 3-oxoacyl-[acyl-carrier protein] reductase: DIU38_007930, DIU38_023690, DIU38_023820, DIU38_023825, fabG (DIU38_025970), DIU38_026265, fabG (DIU38_032510).
Step 4: 3-Hydroxyglutaryl-[acp] methyl ester => Enoylglutaryl-[acp] methyl ester. 3-Hydroxyglutaryl-[acp] methyl ester <=> Enoylglutaryl-[acp] methyl ester + H2O (R10117, EC 4.2.1.59). Catalysed by 3-hydroxyacyl-[acyl-carrier-protein] dehydratase: DIU38_026055.
Step 5: Enoylglutaryl-[acp] methyl ester => Glutaryl-[acp] methyl ester. Enoylglutaryl-[acp] methyl ester + NADPH + H+ <=> Glutaryl-[acp] methyl ester + NADP+ (R10118, EC 1.3.1.10). Catalysed by enoyl-[acyl-carrier protein] reductase I: DIU38_000175.
Step 6: Glutaryl-[acp] methyl ester => 3-Ketopimeloyl-[acp] methyl ester. Glutaryl-[acp] methyl ester + Malonyl-[acyl-carrier protein] <=> 3-Ketopimeloyl-[acp] methyl ester + CO2 + Acyl-carrier protein (R10119, EC 2.3.1.179, 2.3.1.41). Catalysed by 3-oxoacyl-[acyl-carrier-protein] synthase I: DIU38_025980, DIU38_026010, DIU38_026030; 3-oxoacyl-[acyl-carrier-protein] synthase II: fabF.
Step 7: 3-Ketopimeloyl-[acp] methyl ester => 3-Hydroxypimeloyl-[acp] methyl ester. 3-Ketopimeloyl-[acp] methyl ester + NADPH + H+ <=> 3-Hydroxypimeloyl-[acp] methyl ester + NADP+ (R10120, EC 1.1.1.100). Catalysed by 3-oxoacyl-[acyl-carrier protein] reductase: DIU38_007930, DIU38_023690, DIU38_023820, DIU38_023825, fabG, DIU38_026265.
Step 8: 3-Hydroxypimeloyl-[acp] methyl ester => Enoylpimeloyl-[acp] methyl ester. 3-Hydroxypimeloyl-[acp] methyl ester <=> Enoylpimeloyl-[acp] methyl ester + H2O (R10121, EC 4.2.1.59). Catalysed by 3-hydroxyacyl-[acyl-carrier-protein] dehydratase: DIU38_026055.
Step 9: Enoylpimeloyl-[acp] methyl ester => Pimeloyl-[acyl-carrier protein] methyl ester. Enoylpimeloyl-[acp] methyl ester + NADPH + H+ <=> Pimeloyl-[acyl-carrier protein] methyl ester + NADP+ (R10122, EC 1.3.1.10). Catalysed by enoyl-[acyl-carrier protein] reductase I: DIU38_000175.
Step 10: Pimeloyl-[acyl-carrier protein] methyl ester => Pimeloyl-[acyl-carrier protein]. Reaction R09725. No gene is listed for this step.

## Further reactions
8-Amino-7-(carboxyamino)nonanoate => Dethiobiotin. 8-Amino-7-(carboxyamino)nonanoate + ATP <=> Dethiobiotin + ADP + Orthophosphate (R12934, EC 6.3.3.3). Catalysed by dethiobiotin synthetase: bioD.
Biotin => Biotinyl-5'-AMP. ATP + Biotin <=> Diphosphate + Biotinyl-5'-AMP (R01074, EC 6.3.4.15). Catalysed by BirA family transcriptional regulator, biotin operon repressor / biotin---[acetyl-CoA-carboxylase] ligase: DIU38_028705.
Biotinyl-5'-AMP => Holo-[carboxylase]. Biotinyl-5'-AMP + Apo-[carboxylase] <=> AMP + Holo-[carboxylase] (R05145, EC 6.3.4.15). Catalysed by BirA family transcriptional regulator, biotin operon repressor / biotin---[acetyl-CoA-carboxylase] ligase: DIU38_028705.

## Modules complete in this genome
Biotin biosynthesis, pimeloyl-ACP/CoA => biotin (M00123)
